Porphyrin metabolism - Poecilia formosa (Amazon molly)
KEGG pathway pfor00860
Organism: Poecilia formosa (Amazon molly) (Eukaryotes > Animals > Fishes > other Teleostei)
The steps and any description are KEGG's general ones. This genome's genes are matched to them by orthology.
Class: Metabolism > Metabolism of cofactors and vitamins

## Heme biosynthesis, animals and fungi, glycine => heme (module M00868, complete in this genome)
Step 1: Glycine => 5-Aminolevulinate. Succinyl-CoA + Glycine <=> 5-Aminolevulinate + CoA + CO2 (R00830, EC 2.3.1.37). Catalysed by 5-aminolevulinate synthase: alas1 (103136089), alas2 (103138946).
Step 2: 5-Aminolevulinate => Porphobilinogen. 2 5-Aminolevulinate <=> Porphobilinogen + 2 H2O (R00036, EC 4.2.1.24). Catalysed by porphobilinogen synthase: alad (103154518).
Step 3: Porphobilinogen => Hydroxymethylbilane. 4 Porphobilinogen + H2O <=> Hydroxymethylbilane + 4 Ammonia (R00084, EC 2.5.1.61). Catalysed by hydroxymethylbilane synthase: hmbs (103154321).
Step 4: Hydroxymethylbilane => Uroporphyrinogen III. Hydroxymethylbilane <=> Uroporphyrinogen III + H2O (R03165, EC 4.2.1.75). Catalysed by uroporphyrinogen-III synthase: 103150340, uros (103150380), 103150430.
Step 5: Uroporphyrinogen III => Coproporphyrinogen III. Uroporphyrinogen III <=> Coproporphyrinogen III + 4 CO2 (R03197, EC 4.1.1.37). Catalysed by uroporphyrinogen decarboxylase: urod (103151543).
Step 6: Coproporphyrinogen III => Protoporphyrinogen IX. Coproporphyrinogen III + Oxygen <=> Protoporphyrinogen IX + 2 CO2 + 2 H2O (R03220, EC 1.3.3.3). Catalysed by coproporphyrinogen III oxidase: 103138540, 103138541.
Step 7: Protoporphyrinogen IX => Protoporphyrin. Protoporphyrinogen IX + 3 Oxygen <=> Protoporphyrin + 3 Hydrogen peroxide (R03222, EC 1.3.3.4). Catalysed by protoporphyrinogen/coproporphyrinogen III oxidase: ppox (107834323).
Step 8: Protoporphyrin => Heme. Protoporphyrin + Fe2+ <=> Heme + 2 H+ (R00310, EC 4.98.1.1). Catalysed by protoporphyrin/coproporphyrin ferrochelatase: fech (103133174).

## Heme biosynthesis, bacteria, glutamyl-tRNA => coproporphyrin III => heme (module M00926, partly present)
Step 1: L-Glutamyl-tRNA(Glu) => (S)-4-Amino-5-oxopentanoate. Reaction R04109. No gene is listed for this step.
Step 2: (S)-4-Amino-5-oxopentanoate => 5-Aminolevulinate. Reaction R02272. No gene is listed for this step.
Step 3: 5-Aminolevulinate => Porphobilinogen. Reaction R00036 (alad), as in step 2 of module M00868.
Step 4: Porphobilinogen => Hydroxymethylbilane. Reaction R00084 (hmbs), as in step 3 of module M00868.
Step 5: Hydroxymethylbilane => Uroporphyrinogen III. Reaction R03165 (103150340, uros, 103150430), as in step 4 of module M00868.
Step 6: Uroporphyrinogen III => Coproporphyrinogen III. Reaction R03197 (urod), as in step 5 of module M00868.
Step 7: Coproporphyrinogen III => Coproporphyrin III. Coproporphyrinogen III + 3 Oxygen <=> Coproporphyrin III + 3 Hydrogen peroxide (R04178, EC 1.3.3.15). Catalysed by protoporphyrinogen/coproporphyrinogen III oxidase: ppox.
Step 8: Coproporphyrin III => Fe-coproporphyrin III. Fe-coproporphyrin III + 2 H+ <=> Coproporphyrin III + Fe2+ (R11329, EC 4.99.1.9). Catalysed by protoporphyrin/coproporphyrin ferrochelatase: fech.
Step 9: Fe-coproporphyrin III => Heme. Reaction R11522. No gene is listed for this step.

## Further reactions
- L-Glutamate => L-Glutamyl-tRNA(Glu). tRNA(Glu) + L-Glutamate + ATP <=> L-Glutamyl-tRNA(Glu) + Diphosphate + AMP (R05578, EC 6.1.1.17). Catalysed by glutamyl-tRNA synthetase: ears2 (103136439); bifunctional glutamyl/prolyl-tRNA synthetase: eprs1 (103136012).
- Cob(II)yrinate a,c diamide => Adenosyl cobyrinate a,c diamide. 2 ATP + 2 Cob(II)yrinate a,c diamide + [Reduced NADPH---hemoprotein reductase] <=> 2 Triphosphate + 2 Adenosyl cobyrinate a,c diamide + [Oxidized NADPH---hemoprotein reductase] (R12184, EC 2.5.1.17). Catalysed by cob(I)alamin adenosyltransferase: mmab (103142890).
- Cob(I)yrinate a,c diamide => Adenosyl cobyrinate a,c diamide. Cob(I)yrinate a,c diamide + ATP <=> Adenosyl cobyrinate a,c diamide + Triphosphate (R05220, EC 2.5.1.17). Catalysed by cob(I)alamin adenosyltransferase: mmab.
- Uroporphyrinogen I => Coproporphyrinogen I. Uroporphyrinogen I <=> Coproporphyrinogen I + 4 CO2 (R04972, EC 4.1.1.37). Catalysed by uroporphyrinogen decarboxylase: urod.
- Heme <=> Biliverdin + Fe2+. Heme + 3 [Reduced NADPH---hemoprotein reductase] + 3 Oxygen <=> Biliverdin + CO + Fe2+ + 3 [Oxidized NADPH---hemoprotein reductase] + 3 H2O (R00311, EC 1.14.14.18). Catalysed by heme oxygenase 1: hmox1b (103137730), hmox1a (103143687); heme oxygenase 2: 103131038, 103131039, 103132347, 103132348, hmox2b (103140996).
- Fe2+ => Fe3+. Oxygen + 4 Fe2+ + 4 H+ <=> 4 Fe3+ + 2 H2O (R00078, EC 1.16.3.1). Catalysed by ferritin heavy chain: 103132597, 103132983, fth1 (103139323), fth1b (103141315); ceruloplasmin: cp (103155264); hephaestin: hephl1b (103142120); frataxin: fxn (103155667).
- Biliverdin => Bilirubin. Bilirubin + NAD+ <=> Biliverdin + NADH + H+ (R02391, EC 1.3.1.24). Catalysed by biliverdin reductase: 103132196, 103132198; biliverdin reductase / flavin reductase: blvrb (103138303).
- Bilirubin => Bilirubin beta-diglucuronide. 2 UDP-glucuronate + Bilirubin <=> 2 UDP + Bilirubin beta-diglucuronide (R02389, EC 2.4.1.17). Catalysed by glucuronosyltransferase: 103130350, 103138359, 103140176, 103140189, 103141980, 103141982, 103142058, 103147330, ugt1a1 (103150643), 103156670, 103156683, 107833985, 107836847.
- Bilirubin beta-diglucuronide => D-Urobilinogen. Bilirubin beta-diglucuronide + 2 H2O + 3 Reduced acceptor <=> D-Urobilinogen + 2 D-Glucuronate + 3 Acceptor (R04979, EC 3.2.1.31). Catalysed by beta-glucuronidase: gusb (103133841).
- Biliverdin => Bilirubin. Bilirubin + NADP+ <=> Biliverdin + NADPH + H+ (R02393, EC 1.3.1.24). Catalysed by biliverdin reductase: 103132196, 103132198; biliverdin reductase / flavin reductase: blvrb.
- Heme => Cytochrome c. Cytochrome c <=> Apocytochrome c + Heme (R02480, EC 4.4.1.17). Catalysed by cytochrome c heme-lyase: hccsb (103130732).
- Heme => Heme O. Heme + H2O + trans,trans-Farnesyl diphosphate <=> Heme O + Diphosphate (R07411, EC 2.5.1.141). Catalysed by heme o synthase: cox10 (103151375).
- Heme O => Heme A. Heme O + H2O + 2 Acceptor <=> Heme A + 2 Reduced acceptor (R07412, EC 1.17.99.9). Catalysed by heme a synthase: cox15 (103152227).
- Cob(I)alamin => Cobamide coenzyme. ATP + Cob(I)alamin <=> Triphosphate + Cobamide coenzyme (R01492, EC 2.5.1.17). Catalysed by cob(I)alamin adenosyltransferase: mmab.
- Cobinamide => Adenosyl cobinamide. ATP + Cobinamide <=> Triphosphate + Adenosyl cobinamide (R07268, EC 2.5.1.17). Catalysed by cob(I)alamin adenosyltransferase: mmab.

## Modules complete in this genome
- Heme biosynthesis, animals and fungi, glycine => heme (M00868)
